Membrane Lipid Metabolism in Roseiflexus castenholzii DSM 13941
Subsystem of EMBL GEMs Roseiflexus castenholzii DSM 13941, a genome-scale metabolic model of Roseiflexus castenholzii DSM 13941. It holds 49 reactions and 26 genes.
The model file names no subsystems; reactions are grouped by the subsystem or pathway that their identifiers have in BiGG, VMH, KEGG or MetaCyc, so a group may be only a fragment of its pathway.

reaction | equation | compartment | EC | gene rule | PMID
ACOAD1f: Acyl-CoA dehydrogenase (butanoyl-CoA) | Butanoyl-CoA + FAD <-> Crotonoyl-CoA + FADH2 | cytosol | 1.3.99.3 | WP_012119143.1 or WP_012119638.1 or WP_012120403.1 or WP_012120404.1 or WP_012122625.1 | -
ECOAH1: 3-hydroxyacyl-CoA dehydratase (3-hydroxybutanoyl-CoA) | (S)-3-Hydroxybutanoyl-CoA <-> Crotonoyl-CoA + H2O | cytosol | 4.2.1.55 | WP_012121641.1 | -
ACOAD2f: Acyl-CoA dehydrogenase (hexanoyl-CoA) | FAD + Hexanoyl-CoA (n-C6:0CoA) <-> FADH2 + Trans-Hex-2-enoyl-CoA | cytosol | 1.3.99.3 | WP_012119143.1 or WP_012119638.1 or WP_012120403.1 or WP_012120404.1 or WP_012122625.1 | -
ECOAH2: 3-hydroxyacyl-CoA dehydratase (3-hydroxyhexanoyl-CoA) | (S)-3-Hydroxyhexanoyl-CoA <-> H2O + Trans-Hex-2-enoyl-CoA | cytosol | 4.2.1.74 | WP_012121641.1 | -
ACOAD3f: Acyl-CoA dehydrogenase (octanoyl-CoA) | FAD + Octanoyl-CoA (n-C8:0CoA) <-> FADH2 + Trans-Oct-2-enoyl-CoA | cytosol | 1.3.99.3 | WP_012119143.1 or WP_012120403.1 or WP_012120404.1 or WP_012122625.1 | -
ECOAH3: 3-hydroxyacyl-CoA dehydratase (3-hydroxyoctanoyl-CoA) | (S)-3-Hydroxyoctanoyl-CoA <-> H2O + Trans-Oct-2-enoyl-CoA | cytosol | 4.2.1.74 | WP_012121641.1 | -
ACOAD5f: Acyl-CoA dehydrogenase (dodecanoyl-CoA) | Dodecanoyl-CoA (n-C12:0CoA) + FAD -> Trans-Dodec-2-enoyl-CoA + FADH2 | cytosol | 1.3.99.3 | WP_012119143.1 or WP_012120403.1 or WP_012120404.1 or WP_012122625.1 | -
ECOAH5: 3-hydroxyacyl-CoA dehydratase (3-hydroxydodecanoyl-CoA) | (S)-3-Hydroxydodecanoyl-CoA <-> Trans-Dodec-2-enoyl-CoA + H2O | cytosol | 4.2.1.74 | WP_012121641.1 | -
ACOAD6f: Acyl-CoA dehydrogenase (tetradecanoyl-CoA) | FAD + Tetradecanoyl-CoA (n-C14:0CoA) <-> FADH2 + Trans-Tetradec-2-enoyl-CoA | cytosol | 1.3.99.3 | WP_012119143.1 or WP_012120403.1 or WP_012120404.1 or WP_012122625.1 | -
CTECOAI6: 3-cis-2-trans-enoyl-CoA isomerase | Tetradecenoyl-CoA (n-C14:1CoA) <-> Trans-Tetradec-2-enoyl-CoA | cytosol | 5.3.3.8 | WP_012121641.1 or WP_012121908.1 | -
ECOAH6: 3-hydroxyacyl-CoA dehydratase (3-hydroxytetradecanoyl-CoA) | (S)-3-Hydroxytetradecanoyl-CoA <-> H2O + Trans-Tetradec-2-enoyl-CoA | cytosol | 4.2.1.74 | WP_012121641.1 | -
ACOAD8f: Acyl-CoA dehydrogenase (octadecanoyl-CoA) | FAD + Stearoyl-CoA (n-C18:0CoA) <-> FADH2 + Trans-Octadec-2-enoyl-CoA | cytosol | - | WP_012119143.1 or WP_012120403.1 or WP_012120404.1 or WP_012122625.1 | -
CTECOAI8: 3-cis-2-trans-enoyl-CoA isomerase | Octadecenoyl-CoA (n-C18:1CoA) <-> Trans-Octadec-2-enoyl-CoA | cytosol | 5.3.3.8 | WP_012121641.1 or WP_012121908.1 | -
ECOAH8: 3-hydroxyacyl-CoA dehydratase (3-hydroxyoctadecanoyl-CoA) | (S)-3-Hydroxyoctadecanoyl-CoA <-> H2O + Trans-Octadec-2-enoyl-CoA | cytosol | 4.2.1.134 | WP_012121641.1 | -
CTECOAI7: 3-cis-2-trans-enoyl-CoA isomerase | Hexadecenoyl-CoA (n-C16:1CoA) <-> Trans-Hexadec-2-enoyl-CoA | cytosol | 5.3.3.8 | WP_012121641.1 or WP_012121908.1 | -
ACOAD7f: Acyl-CoA dehydrogenase (hexadecanoyl-CoA) | FAD + Palmitoyl-CoA (n-C16:0CoA) <-> FADH2 + Trans-Hexadec-2-enoyl-CoA | cytosol | 1.3.99.3 | WP_012119143.1 or WP_012120403.1 or WP_012120404.1 or WP_012122625.1 | -
ECOAH7: 3-hydroxyacyl-CoA dehydratase (3-hydroxyhexadecanoyl-CoA) | (S)-3-Hydroxyhexadecanoyl-CoA <-> H2O + Trans-Hexadec-2-enoyl-CoA | cytosol | 4.2.1.74 | WP_012121641.1 | -
HACD1i: 3-hydroxyacyl-CoA dehydrogenase (acetoacetyl-CoA) | (S)-3-Hydroxybutanoyl-CoA + NAD+ -> Acetoacetyl-CoA + H+ + NADH | cytosol | 1.1.1.35 | WP_012121640.1 or WP_012121908.1 | -
ACACT1r: Acetyl-CoA C-acetyltransferase | 2 Acetyl-CoA <-> Acetoacetyl-CoA + CoA | cytosol | 2.3.1.9 | WP_012119525.1 or WP_012120984.1 or WP_012121684.1 or WP_041331557.1 | -
KAT1: 3-ketoacyl-CoA thiolase | Acetoacetyl-CoA + CoA -> 2 Acetyl-CoA | cytosol | 2.3.1.9 | WP_012120984.1 | -
ACACT2r: Acetyl-CoA C-acyltransferase (butanoyl-CoA) (r) | Acetyl-CoA + Butanoyl-CoA <-> 3-Oxohexanoyl-CoA + CoA | cytosol | 2.3.1.9 | WP_012120401.1 or WP_012120984.1 or WP_041331557.1 | -
HACD2: 3-hydroxyacyl-CoA dehydrogenase (3-oxohexanoyl-CoA) | 3-Oxohexanoyl-CoA + H+ + NADH <-> (S)-3-Hydroxyhexanoyl-CoA + NAD+ | cytosol | 1.1.1.35 | WP_012120402.1 | -
HACD2i: 3-hydroxyacyl-CoA dehydrogenase (3-oxohexanoyl-CoA) | (S)-3-Hydroxyhexanoyl-CoA + NAD+ -> 3-Oxohexanoyl-CoA + H+ + NADH | cytosol | 1.1.1.35 | WP_012121640.1 or WP_012121908.1 | -
ACACT3r: Acetyl-CoA C-acyltransferase (hexanoyl-CoA) (r) | Acetyl-CoA + Hexanoyl-CoA (n-C6:0CoA) <-> 3-Oxooctanoyl-CoA + CoA | cytosol | 2.3.1.9 | WP_012120401.1 or WP_012120984.1 or WP_041331557.1 | -
HACD3: 3-hydroxyacyl-CoA dehydrogenase (3-oxooctanoyl-CoA) | 3-Oxooctanoyl-CoA + H+ + NADH <-> (S)-3-Hydroxyoctanoyl-CoA + NAD+ | cytosol | 1.1.1.35 | WP_012120402.1 | -
HACD3i: 3-hydroxyacyl-CoA dehydrogenase (3-oxooctanoyl-CoA) | (S)-3-Hydroxyoctanoyl-CoA + NAD+ -> 3-Oxooctanoyl-CoA + H+ + NADH | cytosol | 1.1.1.35 | WP_012121640.1 or WP_012121908.1 | -
ACACT4r: Acetyl-CoA C-acyltransferase (octanoyl-CoA) (r) | Acetyl-CoA + Octanoyl-CoA (n-C8:0CoA) <-> 3-Oxodecanoyl-CoA + CoA | cytosol | 2.3.1.9 | WP_012120401.1 or WP_012120984.1 or WP_041331557.1 | -
HACD4: 3-hydroxyacyl-CoA dehydrogenase (3-oxodecanoyl-CoA) | 3-Oxodecanoyl-CoA + H+ + NADH <-> (S)-3-Hydroxydecanoyl-CoA + NAD+ | cytosol | 1.1.1.35 | WP_012120402.1 | -
ECOAH4: 3-hydroxyacyl-CoA dehydratase (3-hydroxydecanoyl-CoA) | (S)-3-Hydroxydecanoyl-CoA <-> Trans-Dec-2-enoyl-CoA + H2O | cytosol | 4.2.1.74 | WP_012121641.1 | -
ACOAD4f: Acyl-CoA dehydrogenase (decanoyl-CoA) | Decanoyl-CoA (n-C10:0CoA) + FAD <-> Trans-Dec-2-enoyl-CoA + FADH2 | cytosol | 1.3.99.3 | WP_012119143.1 or WP_012120403.1 or WP_012120404.1 or WP_012122625.1 | -
HACD4i: 3-hydroxyacyl-CoA dehydrogenase (3-oxodecanoyl-CoA) | (S)-3-Hydroxydecanoyl-CoA + NAD+ -> 3-Oxodecanoyl-CoA + H+ + NADH | cytosol | 1.1.1.35 | WP_012121640.1 or WP_012121908.1 | -
ACACT6r: Acetyl-CoA C-acyltransferase (dodecanoyl-CoA) (r) | Acetyl-CoA + Dodecanoyl-CoA (n-C12:0CoA) <-> 3-Oxotetradecanoyl-CoA + CoA | cytosol | 2.3.1.9 | WP_012120984.1 or WP_041331557.1 | -
HACD6: 3-hydroxyacyl-CoA dehydrogenase (3-oxotetradecanoyl-CoA) | 3-Oxotetradecanoyl-CoA + H+ + NADH <-> (S)-3-Hydroxytetradecanoyl-CoA + NAD+ | cytosol | 1.1.1.35 | WP_012120402.1 | -
HACD6i: 3-hydroxyacyl-CoA dehydrogenase (3-oxotetradecanoyl-CoA) | (S)-3-Hydroxytetradecanoyl-CoA + NAD+ -> 3-Oxotetradecanoyl-CoA + H+ + NADH | cytosol | 1.1.1.35 | WP_012121640.1 or WP_012121908.1 | -
ACACT7r: Acetyl-CoA C-acyltransferase (tetradecanoyl-CoA) (r) | Acetyl-CoA + Tetradecanoyl-CoA (n-C14:0CoA) <-> 3-Oxohexadecanoyl-CoA + CoA | cytosol | 2.3.1.9 | WP_012120401.1 or WP_012120984.1 or WP_041331557.1 | -
HACD7: 3-hydroxyacyl-CoA dehydrogenase (3-oxohexadecanoyl-CoA) | 3-Oxohexadecanoyl-CoA + H+ + NADH <-> (S)-3-Hydroxyhexadecanoyl-CoA + NAD+ | cytosol | 1.1.1.35 | WP_012120402.1 | -
HACD7i: 3-hydroxyacyl-CoA dehydrogenase (3-oxohexadecanoyl-CoA) | (S)-3-Hydroxyhexadecanoyl-CoA + NAD+ -> 3-Oxohexadecanoyl-CoA + H+ + NADH | cytosol | 1.1.1.35 | WP_012121640.1 or WP_012121908.1 | -
ACACT8r: Acetyl-CoA acyltransferase (hexadecanoyl-CoA), (r) | 3-Oxooctadecanoyl-CoA + CoA <-> Acetyl-CoA + Palmitoyl-CoA (n-C16:0CoA) | cytosol | - | WP_012120984.1 or WP_041331557.1 | -
ACCOAC: Acetyl-CoA carboxylase | Acetyl-CoA + ATP + Bicarbonate -> ADP + H+ + Malonyl-CoA + Phosphate | cytosol | 6.4.1.2 | (WP_012119678.1 and WP_012121385.1 and WP_012121417.1 and WP_041330882.1) or (WP_012119679.1 and WP_012121385.1 and WP_012121414.1 and WP_012121417.1) or (WP_012119679.1 and WP_012121385.1 and WP_012121414.1 and WP_012121439.1) | -
MCOATA: Malonyl-CoA-ACP transacylase | Acyl carrier protein + Malonyl-CoA <-> CoA + Malonyl-[acyl-carrier protein] | cytosol | 2.3.1.86 | WP_012120013.1 | -
KAS14: Beta-ketoacyl-ACP synthase | Acetyl-ACP + H+ + Malonyl-[acyl-carrier protein] -> Acyl carrier protein + Acetoacetyl-ACP + CO2 | cytosol | 2.3.1.86 | WP_011997915.1 or WP_012120320.1 or WP_041330400.1 | -
ACOATA: Acetyl-CoA ACP transacylase | Acyl carrier protein + Acetyl-CoA <-> Acetyl-ACP + CoA | cytosol | 2.3.1.86 | WP_011997915.1 or WP_012120320.1 | -
KAS15: Beta-ketoacyl-ACP synthase (2) | Acetyl-CoA + H+ + Malonyl-[acyl-carrier protein] -> Acetoacetyl-ACP + CO2 + CoA | cytosol | 2.3.1.180 | WP_011997915.1 or WP_012120320.1 | -
KAS16: 3-hydroxy-myristoyl-ACP synthesis | Dodecanoyl-ACP (n-C12:0ACP) + 2 H+ + Malonyl-[acyl-carrier protein] + NADPH -> (R)-3-Hydroxytetradecanoyl-[acyl-carrier protein] + Acyl carrier protein + CO2 + NADP+ | cytosol | - | WP_012120992.1 and WP_041330400.1 | -
MACPD: Malonyl-ACP decarboxylase | H+ + Malonyl-[acyl-carrier protein] -> Acetyl-ACP + CO2 | cytosol | 4.1.1.87 | WP_011997915.1 or WP_012120320.1 | -
HACD8i: 3-hydroxyacyl-CoA dehydrogenase (3-oxooctadecanoyl-CoA) | (S)-3-Hydroxyoctadecanoyl-CoA + NAD+ -> 3-Oxooctadecanoyl-CoA + H+ + NADH | cytosol | 1.1.1.35 | WP_012121908.1 | -
ACACT5r: Acetyl-CoA C-acyltransferase (decanoyl-CoA) (r) | 3-Oxododecanoyl-CoA + CoA -> Acetyl-CoA + Decanoyl-CoA (n-C10:0CoA) | cytosol | 2.3.1.9 | WP_012120984.1 or WP_041331557.1 | -
HACD5: 3-hydroxyacyl-CoA dehydrogenase (3-oxododecanoyl-CoA) | 3-Oxododecanoyl-CoA + H+ + NADH <-> (S)-3-Hydroxydodecanoyl-CoA + NAD+ | cytosol | 1.1.1.35 | WP_012120402.1 | -
HACD5i: 3-hydroxyacyl-CoA dehydrogenase (3-oxododecanoyl-CoA) | (S)-3-Hydroxydodecanoyl-CoA + NAD+ -> 3-Oxododecanoyl-CoA + H+ + NADH | cytosol | 1.1.1.35 | WP_012121640.1 or WP_012121908.1 | -